# DNA damage response > DNA damage sensing and signalling > DNA damage checkpoint activation > checkpoint activation factor (MEI1)

Organism: Marchantia polymorpha
Source: MapMan bin assignment (PLAZA 5.0)

Genes assigned to this bin (1):
- Mapoly0158s0032

Identifier: 14.1.3.4
Parent bin: DNA damage response > DNA damage sensing and signalling > DNA damage checkpoint activation
